Organism: Lotus japonicus
Source: MapMan bin assignment (MapMan store resource 543)

Genes assigned to this bin (1):
- lotjagi3g1v0340400

MapMan bin: Solute transport > primary active transport > VHP PPase family > proton-translocating pyrophosphatase (VHP2)
Identifier: 24.1.4.2
Parent bin: Solute transport > primary active transport > VHP PPase family
